MapMan bin: Polyamine metabolism > putrescine biosynthesis > plastidial/nuclear pathway > agmatine iminohydrolase
Species: Arabidopsis thaliana
Database: MapMan bin assignment (PLAZA 5.0)
Identifier: 8.1.1.2
Parent bin: Polyamine metabolism > putrescine biosynthesis > plastidial/nuclear pathway

Genes assigned to this bin (1):
- EMB1873 (porphyromonas-type peptidyl-arginine deiminase family protein)
